A KEGG organism pathway
Organism: Theileria parva (Eukaryotes > Protists > Alveolates > Apicomplexans)
Genes are placed on KEGG's reference pathway by orthology. The organism may not use every step.

## Reactions
- Thiamin diphosphate => Thiamin triphosphate. Thiamin diphosphate + ADP <=> Thiamin triphosphate + AMP (R11319, EC 2.7.4.3). Catalysed by adenylate kinase: TP01_0633.
- D-Glyceraldehyde 3-phosphate + Pyruvate => 1-Deoxy-D-xylulose 5-phosphate. Pyruvate + D-Glyceraldehyde 3-phosphate <=> 1-Deoxy-D-xylulose 5-phosphate + CO2 (R05636, EC 2.2.1.7). Catalysed by 1-deoxy-D-xylulose-5-phosphate synthase: TP01_0516.
- [Enzyme]-cysteine + L-Cysteine => [Enzyme]-S-sulfanylcysteine. [Enzyme]-cysteine + L-Cysteine <=> [Enzyme]-S-sulfanylcysteine + L-Alanine (R07460, EC 2.8.1.7). Catalysed by cysteine desulfurase: TP01_0024.

Name of this pathway: Thiamine metabolism - Theileria parva
KEGG pathway tpv00730
Class: Metabolism > Metabolism of cofactors and vitamins
